MapMan bin: Vesicle trafficking > autophagosome formation > expansion > ATG8-binding cargo receptor activities > UIM-type ubiquitin-interacting motif
Species: Solanum tuberosum
Database: MapMan bin assignment (Mercator4 v7, UniTato)
Identifier: 22.9.3.1.2
Parent bin: Vesicle trafficking > autophagosome formation > expansion > ATG8-binding cargo receptor activities
Child terms with annotated genes: 22 > 9 > 3 > 1 > 2 > 1 (2); Vesicle trafficking > autophagosome formation > expansion > ATG8-binding cargo receptor activities > UIM-type ubiquitin-interacting motif > cargo receptor protein *(PUX7) (2); Vesicle trafficking > autophagosome formation > expansion > ATG8-binding cargo receptor activities > UIM-type ubiquitin-interacting motif > cargo receptor protein *(PUX8/9/13) (1)

22 > 9 > 3 > 1 > 2 > 1 (2):
Soltu.DM.02G023660, Soltu.DM.03G003580

Vesicle trafficking > autophagosome formation > expansion > ATG8-binding cargo receptor activities > UIM-type ubiquitin-interacting motif > cargo receptor protein *(PUX7) (2):
Soltu.DM.08G028790 Soltu.DM.04G004280

Vesicle trafficking > autophagosome formation > expansion > ATG8-binding cargo receptor activities > UIM-type ubiquitin-interacting motif > cargo receptor protein *(PUX8/9/13) (1):
Soltu.DM.08G027060
